A KEGG organism pathway
Organism: Mycobacterium liflandii (Prokaryotes > Bacteria > Actinomycetota > Mycobacterium)
Projected from a reference pathway through KEGG orthologs, so not all of it need apply to this organism.

Reaction sequence 1:
(1) L-Glutamate => 4-Aminobutanoate. L-Glutamate <=> 4-Aminobutanoate + CO2 (R00261, EC 4.1.1.15). Catalysed by glutamate decarboxylase: gadB (MULP_01250).
(2) 4-Aminobutanoate <=> Succinate semialdehyde. 4-Aminobutanoate + 2-Oxoglutarate <=> Succinate semialdehyde + L-Glutamate (R01648, EC 2.6.1.19). Catalysed by 4-aminobutyrate aminotransferase / (S)-3-amino-2-methylpropionate transaminase / 5-aminovalerate transaminase: gabT (MULP_03032).
(3) Succinate semialdehyde => Succinate. Succinate semialdehyde + NAD+ + H2O <=> Succinate + NADH + H+ (R00713, EC 1.2.1.16). Catalysed by succinate-semialdehyde dehydrogenase / glutarate-semialdehyde dehydrogenase: gabD1 (MULP_00490), gabD2 (MULP_02296). Alternatively: Succinate semialdehyde + NADP+ + H2O <=> Succinate + NADPH + H+ (R00714, EC 1.2.1.16, 1.2.1.79). Catalysed by succinate-semialdehyde dehydrogenase / glutarate-semialdehyde dehydrogenase: gabD1, gabD2.

Further reactions:
* L-Glutamate <=> Ammonia + 2-Oxoglutarate. L-Glutamate + NAD+ + H2O <=> 2-Oxoglutarate + Ammonia + NADH + H+ (R00243, EC 1.4.1.2). Catalysed by glutamate dehydrogenase: gdh (MULP_04069).
* L-Glutamate <=> Ammonia + 2-Oxoglutarate. L-Glutamate + NADP+ + H2O <=> 2-Oxoglutarate + Ammonia + NADPH + H+ (R00248, EC 1.4.1.13). Catalysed by glutamate synthase (NADPH) large chain: gltB (MULP_05694); glutamate synthase (NADPH) small chain: gltD (MULP_05693).
* L-Glutamine + 2-Oxoglutarate => L-Glutamate. 2 L-Glutamate + NADP+ <=> L-Glutamine + 2-Oxoglutarate + NADPH + H+ (R00114, EC 1.4.1.13). Catalysed by glutamate synthase (NADPH) large chain: gltB; glutamate synthase (NADPH) small chain: gltD.
* L-Glutamate => L-Glutamine. ATP + L-Glutamate + Ammonia <=> ADP + Orthophosphate + L-Glutamine (R00253, EC 6.3.1.2). Catalysed by glutamine synthetase: glnA1 (MULP_03521), glnA2 (MULP_03527), glnA3 (MULP_02519), MULP_03806.
* L-Glutamine => Ammonia + L-Glutamate. L-Glutamine + H2O <=> L-Glutamate + Ammonia (R00256, EC 3.5.1.2, 6.3.5.5). Catalysed by carbamoyl-phosphate synthase large subunit: carB (MULP_02966); carbamoyl-phosphate synthase small subunit: carA (MULP_02967); phosphoribosylformylglycinamidine synthase subunit PurQ / glutaminase: purQ (MULP_05136).
* L-Glutamine => Carbamoyl phosphate. 2 ATP + L-Glutamine + HCO3- + H2O <=> 2 ADP + Orthophosphate + L-Glutamate + Carbamoyl phosphate (R00575, EC 6.3.5.5). Catalysed by carbamoyl-phosphate synthase large subunit: carB; carbamoyl-phosphate synthase small subunit: carA.
* L-Glutamine => D-Glucosamine 6-phosphate. L-Glutamine + D-Fructose 6-phosphate <=> L-Glutamate + D-Glucosamine 6-phosphate (R00768, EC 2.6.1.16). Catalysed by glutamine---fructose-6-phosphate transaminase (isomerizing): glmS (MULP_01246).
* L-Glutamine => 5-Phosphoribosylamine. 5-Phosphoribosylamine + Diphosphate + L-Glutamate <=> L-Glutamine + 5-Phospho-alpha-D-ribose 1-diphosphate + H2O (R01072, EC 2.4.2.14). Catalysed by amidophosphoribosyltransferase: purF (MULP_05117).
* (S)-1-Pyrroline-5-carboxylate <=> L-Glutamate. (S)-1-Pyrroline-5-carboxylate + NAD+ + 2 H2O <=> L-Glutamate + NADH + H+ (R00707, EC 1.2.1.88). Catalysed by 1-pyrroline-5-carboxylate dehydrogenase: rocA (MULP_04432).
* (S)-1-Pyrroline-5-carboxylate <=> L-Glutamate. (S)-1-Pyrroline-5-carboxylate + NADP+ + 2 H2O <=> L-Glutamate + NADPH + H+ (R00708, EC 1.2.1.88). Catalysed by 1-pyrroline-5-carboxylate dehydrogenase: rocA.
* L-Alanine <=> Pyruvate. L-Alanine + 2-Oxoglutarate <=> Pyruvate + L-Glutamate (R00258, EC 2.6.1.2). Catalysed by alanine-synthesizing transaminase: aspC (MULP_00603).
* Pyruvate => L-Alanine. L-Alanine + NAD+ + H2O <=> Pyruvate + Ammonia + NADH + H+ (R00396, EC 1.4.1.1). Catalysed by alanine dehydrogenase: ald (MULP_02099).
* L-Aspartate => Oxaloacetate. L-Aspartate + H2O + Oxygen <=> Oxaloacetate + Ammonia + Hydrogen peroxide (R00357, EC 1.4.3.16). Catalysed by L-aspartate oxidase: nadB (MULP_03229).
* L-Asparagine => L-Aspartate. L-Asparagine + H2O <=> L-Aspartate + Ammonia (R00485, EC 3.5.1.1). Catalysed by L-asparaginase: ansA (MULP_03263).
* L-Aspartate <=> L-Asparagine. ATP + L-Aspartate + L-Glutamine + H2O <=> AMP + Diphosphate + L-Asparagine + L-Glutamate (R00578, EC 6.3.5.4). Catalysed by asparagine synthase (glutamine-hydrolysing): asnB (MULP_03477).
* L-Aspartate => N6-(1,2-Dicarboxyethyl)-AMP. GTP + IMP + L-Aspartate <=> GDP + Orthophosphate + N6-(1,2-Dicarboxyethyl)-AMP (R01135, EC 6.3.4.4). Catalysed by adenylosuccinate synthase: purA (MULP_00673).
* N6-(1,2-Dicarboxyethyl)-AMP => Fumarate. N6-(1,2-Dicarboxyethyl)-AMP <=> Fumarate + AMP (R01083, EC 4.3.2.2). Catalysed by adenylosuccinate lyase: purB (MULP_05157).
* L-Aspartate => N-Carbamoyl-L-aspartate. Carbamoyl phosphate + L-Aspartate <=> Orthophosphate + N-Carbamoyl-L-aspartate (R01397, EC 2.1.3.2). Catalysed by aspartate carbamoyltransferase catalytic subunit: pyrB (MULP_02970).
* L-Aspartate => N-(L-Arginino)succinate. ATP + L-Citrulline + L-Aspartate <=> AMP + Diphosphate + N-(L-Arginino)succinate (R01954, EC 6.3.4.5). Catalysed by argininosuccinate synthase: argG (MULP_03143).
* N-(L-Arginino)succinate => Fumarate. N-(L-Arginino)succinate <=> Fumarate + L-Arginine (R01086, EC 4.3.2.1). Catalysed by argininosuccinate lyase: argH (MULP_03142).

Compounds on the reference map, across all species:
Ammonia; Pyruvate; L-Glutamate; 2-Oxoglutarate; Oxaloacetate; L-Alanine; Succinate; L-Aspartate; L-Glutamine; Fumarate; L-Asparagine; Citrate; Carbamoyl phosphate; Succinate semialdehyde; 4-Aminobutanoate; D-Glucosamine 6-phosphate; D-Aspartate; N-Carbamoyl-L-aspartate; 2-Oxoglutaramate; N-Acetyl-L-aspartate; 2-Oxosuccinamate; 5-Phosphoribosylamine; N-(L-Arginino)succinate; N6-(1,2-Dicarboxyethyl)-AMP; (S)-1-Pyrroline-5-carboxylate; N-Acetylaspartylglutamate; beta-Citryl-L-glutamate; N-Acetylaspartylglutamylglutamate

Name of this pathway: Alanine, aspartate and glutamate metabolism - Mycobacterium liflandii
KEGG pathway mli00250
Class: Metabolism > Amino acid metabolism

Modules complete in this genome:
* GABA (gamma-Aminobutyrate) shunt (M00027)

Related pathways:
* Glycolysis / Gluconeogenesis; Citrate cycle (TCA cycle); Arginine biosynthesis; Purine metabolism; Pyrimidine metabolism; Glycine, serine and threonine metabolism; Monobactam biosynthesis; Lysine biosynthesis; Arginine and proline metabolism; Histidine metabolism; beta-Alanine metabolism; Cyanoamino acid metabolism; D-Amino acid metabolism; Glutathione metabolism; Amino sugar and nucleotide sugar metabolism; Pyruvate metabolism; Glyoxylate and dicarboxylate metabolism; Butanoate metabolism; C5-Branched dibasic acid metabolism; Nicotinate and nicotinamide metabolism; Pantothenate and CoA biosynthesis; Porphyrin metabolism; Nitrogen metabolism
